# Arginine and proline metabolism - Streptomyces dangxiongensis
KEGG pathway sdd00330
Organism: Streptomyces dangxiongensis (Prokaryotes > Bacteria > Actinomycetota > Streptomyces)
Genes are placed on KEGG's reference pathway by orthology. The organism may not use every step.
Class: Metabolism > Amino acid metabolism

## Proline metabolism (module M00972, complete in this genome)
1. L-Ornithine <=> L-Glutamate 5-semialdehyde. L-Ornithine + 2-Oxoglutarate <=> L-Glutamate 5-semialdehyde + L-Glutamate (R00667, EC 2.6.1.13). Catalysed by ornithine--oxo-acid transaminase: D9753_05095, rocD (D9753_30880).
2. L-Glutamate 5-semialdehyde <=> (S)-1-Pyrroline-5-carboxylate. L-Glutamate 5-semialdehyde <=> (S)-1-Pyrroline-5-carboxylate + H2O (R03314). Non-enzymatic.
3. (S)-1-Pyrroline-5-carboxylate <=> L-Proline. L-Proline + NAD+ <=> (S)-1-Pyrroline-5-carboxylate + NADH + H+ (R01248, EC 1.5.1.2). Catalysed by pyrroline-5-carboxylate reductase: proC (D9753_15345). Alternatively: L-Proline + NADP+ <=> (S)-1-Pyrroline-5-carboxylate + NADPH + H+ (R01251, EC 1.5.1.2). Catalysed by pyrroline-5-carboxylate reductase: proC.
4. L-Proline => (S)-1-Pyrroline-5-carboxylate. L-Proline + Quinone <=> (S)-1-Pyrroline-5-carboxylate + Hydroquinone (R01253, EC 1.5.5.2). Catalysed by proline dehydrogenase: D9753_10445.

## Proline biosynthesis, glutamate => proline (module M00015, complete in this genome)
1. L-Glutamate => L-Glutamyl 5-phosphate. ATP + L-Glutamate <=> ADP + L-Glutamyl 5-phosphate (R00239, EC 2.7.2.11). Catalysed by glutamate 5-kinase: D9753_23750.
2. L-Glutamyl 5-phosphate => L-Glutamate 5-semialdehyde. L-Glutamate 5-semialdehyde + Orthophosphate + NADP+ <=> L-Glutamyl 5-phosphate + NADPH + H+ (R03313, EC 1.2.1.41). Catalysed by glutamate-5-semialdehyde dehydrogenase: D9753_23760.
3. L-Glutamate 5-semialdehyde <=> (S)-1-Pyrroline-5-carboxylate. L-Glutamate 5-semialdehyde <=> (S)-1-Pyrroline-5-carboxylate + H2O (R03314). Non-enzymatic.
4. (S)-1-Pyrroline-5-carboxylate <=> L-Proline. Reaction R01251 (proC), as in step 3 of module M00972.

## Polyamine biosynthesis, arginine => ornithine => putrescine (module M00134, complete in this genome)
1. L-Arginine => L-Ornithine. L-Arginine + 2 H2O <=> L-Ornithine + CO2 + 2 Ammonia (R13308, EC 3.5.3.27). Catalysed by arginine dihydrolase: D9753_30885.
2. L-Ornithine => Putrescine. L-Ornithine <=> Putrescine + CO2 (R00670, EC 4.1.1.17). Catalysed by ornithine decarboxylase: D9753_08165.

## Polyamine biosynthesis, arginine => agmatine => putrescine => spermidine (module M00133, partly present)
1. L-Arginine => Agmatine. L-Arginine <=> Agmatine + CO2 (R00566, EC 4.1.1.19). Catalysed by arginine decarboxylase: D9753_25445.
2. Agmatine => Putrescine. Reaction R01157. No gene is listed for this step.
3. New starting compound: S-Adenosyl-L-methionine => S-Adenosylmethioninamine. S-Adenosyl-L-methionine + H+ <=> S-Adenosylmethioninamine + CO2 (R00178, EC 4.1.1.50). Catalysed by S-adenosylmethionine decarboxylase: D9753_17080.
4. S-Adenosylmethioninamine + Putrescine => Spermidine. S-Adenosylmethioninamine + Putrescine <=> 5'-Methylthioadenosine + Spermidine (R01920, EC 2.5.1.16). Catalysed by spermidine synthase: D9753_16600.

## Further reactions
- N4-Acetylaminobutanal => 4-Acetamidobutanoate. N4-Acetylaminobutanal + NAD+ + H2O <=> 4-Acetamidobutanoate + NADH + H+ (R05050, EC 1.2.1.3). Catalysed by aldehyde dehydrogenase (NAD+): D9753_11335, D9753_13305, D9753_15700, D9753_28290, D9753_33025.
- L-Glutamate 5-semialdehyde => L-Glutamate. L-Glutamate 5-semialdehyde + NADP+ + H2O <=> L-Glutamate + NADPH + H+ (R13148, EC 1.2.1.88). Catalysed by 1-pyrroline-5-carboxylate dehydrogenase: pruA (D9753_10440).
- 4-Guanidinobutanamide => 4-Guanidinobutanoate. 4-Guanidinobutanamide + H2O <=> 4-Guanidinobutanoate + Ammonia (R03180, EC 3.5.1.4). Catalysed by amidase: D9753_03650.
- Agmatine => N-Carbamoylputrescine. Agmatine + H2O <=> N-Carbamoylputrescine + Ammonia (R01416, EC 3.5.3.12). Catalysed by agmatine deiminase: D9753_10405.
- 4-Aminobutyraldehyde => 4-Aminobutanoate. 4-Aminobutyraldehyde + NADP+ + H2O <=> 4-Aminobutanoate + NADPH + H+ (R01986, EC 1.2.1.3). Catalysed by aldehyde dehydrogenase (NAD+): D9753_11335, D9753_13305, D9753_15700, D9753_28290, D9753_33025.
- 4-Aminobutyraldehyde => 4-Aminobutanoate. 4-Aminobutyraldehyde + NAD+ + H2O <=> 4-Aminobutanoate + NADH + H+ (R02549, EC 1.2.1.3). Catalysed by aldehyde dehydrogenase (NAD+): D9753_11335, D9753_13305, D9753_15700, D9753_28290, D9753_33025.
- Putrescine => N-Acetylputrescine. Acetyl-CoA + Putrescine <=> CoA + N-Acetylputrescine (R01154, EC 2.3.1.57). Catalysed by diamine N-acetyltransferase: D9753_19545.
- Creatinine => N-Methylhydantoin. Creatinine + H2O <=> N-Methylhydantoin + Ammonia (R02922, EC 3.5.4.21). Catalysed by cytosine/creatinine deaminase: D9753_14525.
- L-Glutamate 5-semialdehyde => L-Glutamate. L-Glutamate 5-semialdehyde + NAD+ + H2O <=> L-Glutamate + NADH + H+ (R00245, EC 1.2.1.88). Catalysed by 1-pyrroline-5-carboxylate dehydrogenase: pruA.
- (S)-1-Pyrroline-5-carboxylate => L-Glutamate. (S)-1-Pyrroline-5-carboxylate + NAD+ + 2 H2O <=> L-Glutamate + NADH + H+ (R00707, EC 1.2.1.88). Catalysed by 1-pyrroline-5-carboxylate dehydrogenase: pruA.
- L-1-Pyrroline-3-hydroxy-5-carboxylate => Hydroxyproline. Hydroxyproline + NAD+ <=> L-1-Pyrroline-3-hydroxy-5-carboxylate + NADH + H+ (R03291, EC 1.5.1.2). Catalysed by pyrroline-5-carboxylate reductase: proC.
- L-1-Pyrroline-3-hydroxy-5-carboxylate => Hydroxyproline. Hydroxyproline + NADP+ <=> L-1-Pyrroline-3-hydroxy-5-carboxylate + NADPH + H+ (R03293, EC 1.5.1.2). Catalysed by pyrroline-5-carboxylate reductase: proC.
- L-4-Hydroxyglutamate semialdehyde => L-erythro-4-Hydroxyglutamate. L-erythro-4-Hydroxyglutamate + NADH + H+ <=> L-4-Hydroxyglutamate semialdehyde + NAD+ + H2O (R05051, EC 1.2.1.88). Catalysed by 1-pyrroline-5-carboxylate dehydrogenase: pruA.
- L-erythro-4-Hydroxyglutamate => (4R)-4-Hydroxy-2-oxoglutarate. L-erythro-4-Hydroxyglutamate + 2-Oxoglutarate <=> (4R)-4-Hydroxy-2-oxoglutarate + L-Glutamate (R05052, EC 2.6.1.1). Catalysed by aspartate aminotransferase: D9753_06860, D9753_14475.
- L-1-Pyrroline-3-hydroxy-5-carboxylate => L-erythro-4-Hydroxyglutamate. L-1-Pyrroline-3-hydroxy-5-carboxylate + NAD+ + 2 H2O <=> L-erythro-4-Hydroxyglutamate + NADH + H+ (R04444, EC 1.2.1.88). Catalysed by 1-pyrroline-5-carboxylate dehydrogenase: pruA.
- L-1-Pyrroline-3-hydroxy-5-carboxylate => L-erythro-4-Hydroxyglutamate. L-1-Pyrroline-3-hydroxy-5-carboxylate + NADP+ + 2 H2O <=> L-erythro-4-Hydroxyglutamate + NADPH + H+ (R04445, EC 1.2.1.88). Catalysed by 1-pyrroline-5-carboxylate dehydrogenase: pruA.
- L-Proline <=> D-Proline (R01255, EC 5.1.1.4). Catalysed by proline racemase: D9753_04535.

## Other genes on the map
- speB (D9753_22630): agmatinase [K25365; EC 3.5.3.7, 3.5.3.10]

## Compounds on the reference map, across all species
Peptide; S-Adenosyl-L-methionine; Pyruvate; L-Glutamate; Glyoxylate; L-Arginine; L-Ornithine; Urea; Putrescine; L-Proline; Agmatine; Sarcosine; p-Coumaroyl-CoA; Creatine; Spermidine; 4-Aminobutanoate; Feruloyl-CoA; 5-Aminopentanoate; N-Carbamoylputrescine; L-Aspartate 4-semialdehyde; Nitric oxide; 4-Aminobutyraldehyde; Guanidinoacetate; Spermine; D-Proline; Creatinine; Homocarnosine; 1,3-Diaminopropane; 4-Guanidinobutanoate; N-Carbamoylsarcosine; 5-Amino-2-oxopentanoic acid; S-Adenosylmethioninamine; Hydroxyproline; L-Glutamate 5-semialdehyde; N-Acetyl-L-glutamate 5-semialdehyde; Nopaline; Phosphocreatine; N-Methylhydantoin; 4-Guanidinobutanal; N-Acetylputrescine; 4-Acetamidobutanoate; 4-Guanidinobutanamide; Phosphoguanidinoacetate; L-Glutamyl 5-phosphate; N2-Succinyl-L-arginine; Norspermidine; N2-Succinyl-L-ornithine; 1-Pyrroline-2-carboxylate; 5-Guanidino-2-oxopentanoate; (S)-1-Pyrroline-5-carboxylate; Octopine; L-1-Pyrroline-3-hydroxy-5-carboxylate; trans-3-Hydroxy-L-proline; N-Succinyl-L-glutamate; N-Succinyl-L-glutamate 5-semialdehyde; N(omega)-Hydroxyarginine; N4-Acetylaminobutanal; L-4-Hydroxyglutamate semialdehyde; L-Arginine phosphate; (4R)-4-Hydroxy-2-oxoglutarate; L-erythro-4-Hydroxyglutamate; Feruloylputrescine; gamma-L-Glutamylputrescine; gamma-Glutamyl-gamma-aminobutyraldehyde; 4-(L-gamma-Glutamylamino)butanoate; Carboxyspermidine; Carboxynorspermidine; p-Coumaroylputrescine; cis-3-Hydroxy-L-proline; N1-(3-Aminopropyl)agmatine; N1-[(S)-3-amino-3-carboxypropyl]agmatine

## Modules complete in this genome
- Polyamine biosynthesis, arginine => ornithine => putrescine (M00134)
- Proline biosynthesis, glutamate => proline (M00015)
- Proline degradation, proline => glutamate (M00970)
- Proline metabolism (M00972)

## Related pathways
- Citrate cycle (TCA cycle); Arginine biosynthesis; Alanine, aspartate and glutamate metabolism; Glycine, serine and threonine metabolism; Cysteine and methionine metabolism; Lysine degradation; beta-Alanine metabolism; D-Amino acid metabolism; Glutathione metabolism; Glyoxylate and dicarboxylate metabolism; Butanoate metabolism; Pantothenate and CoA biosynthesis
